Organism: Planococcus halocryophilus. Proteins placed by automatic annotation (unreviewed entries).

Sub-pathway: L-ornithine and urea from L-arginine
Step 1 of 1: arginase (EC 3.5.3.1). Genes: BBI08_13405 (A0A1C7DUA6)
  L-arginine + H2O = urea + L-ornithine [RHEA:20569]

Pathway: urea cycle (nitrogen metabolism) in Planococcus halocryophilus.
